MapMan bin: Cell division > plastid division > thylakoid organisation > thylakoid membrane-remodeling GTPase *(FZL)
Species: Solanum tuberosum
Database: MapMan bin assignment (Mercator4 v7, UniTato)
Identifier: 12.5.3.5
Parent bin: Cell division > plastid division > thylakoid organisation

Genes assigned to this bin (1):
- Soltu.DM.09G019710
